Nicotinate and nicotinamide metabolism - Fusarium poae
KEGG pathway fpoa00760
Organism: Fusarium poae (Eukaryotes > Fungi > Ascomycetes > Sordariomycetes)
Projected from a reference pathway through KEGG orthologs, so not all of it need apply to this organism.
Class: Metabolism > Metabolism of cofactors and vitamins

NAD biosynthesis, aspartate => quinolinate => NAD (module M00115, partly present)
(1) L-Aspartate => Iminoaspartate. Reaction R00481 or R07410 or R07407. No gene is listed for this step.
(2) Iminoaspartate => Quinolinate. Reaction R04292. No gene is listed for this step.
(3) Quinolinate => Nicotinate D-ribonucleotide. Nicotinate D-ribonucleotide + Diphosphate + CO2 <=> Quinolinate + 5-Phospho-alpha-D-ribose 1-diphosphate (R03348, EC 2.4.2.19). Catalysed by nicotinate-nucleotide pyrophosphorylase (carboxylating): BNA6 (FPOAC1_012111).
(4) Nicotinate D-ribonucleotide <=> Deamino-NAD+. ATP + Nicotinate D-ribonucleotide <=> Diphosphate + Deamino-NAD+ (R03005, EC 2.7.7.1, 2.7.7.18). Catalysed by nicotinamide mononucleotide adenylyltransferase: FPOAC1_012188; nicotinamide-nucleotide adenylyltransferase: FPOAC1_001732.
(5) Deamino-NAD+ => NAD+. ATP + Deamino-NAD+ + L-Glutamine + H2O <=> AMP + Diphosphate + NAD+ + L-Glutamate (R00257, EC 6.3.5.1). Catalysed by NAD+ synthase (glutamine-hydrolysing): QNS1 (FPOAC1_011190).

Further reactions
- Succinate semialdehyde => Succinate. Succinate semialdehyde + NAD+ + H2O <=> Succinate + NADH + H+ (R00713, EC 1.2.1.16). Catalysed by succinate-semialdehyde dehydrogenase / glutarate-semialdehyde dehydrogenase: FPOAC1_000904, FPOAC1_006647, FPOAC1_010465.
- Succinate semialdehyde => Succinate. Succinate semialdehyde + NADP+ + H2O <=> Succinate + NADPH + H+ (R00714, EC 1.2.1.16, 1.2.1.79). Catalysed by succinate-semialdehyde dehydrogenase / glutarate-semialdehyde dehydrogenase: FPOAC1_000904, FPOAC1_006647, FPOAC1_010465.
- Nicotinate D-ribonucleotide <=> Nicotinate. Nicotinate D-ribonucleotide + Diphosphate + ADP + Orthophosphate <=> Nicotinate + 5-Phospho-alpha-D-ribose 1-diphosphate + ATP + H2O + H+ (R01724, EC 6.3.4.21). Catalysed by nicotinate phosphoribosyltransferase: FPOAC1_000272.
- Nicotinate D-ribonucleotide => Nicotinate D-ribonucleoside. Nicotinate D-ribonucleotide + H2O <=> Nicotinate D-ribonucleoside + Orthophosphate (R03346, EC 3.1.3.5, 3.1.3.-). Catalysed by 5'/3'-nucleotidase: FPOAC1_011406; IMP and pyridine-specific 5'-nucleotidase: ISN1 (FPOAC1_005064); pyrimidine and pyridine-specific 5'-nucleotidase: FPOAC1_000215, FPOAC1_009163.
- Nicotinate D-ribonucleoside => Nicotinate D-ribonucleotide. Nicotinate D-ribonucleotide + ADP <=> Nicotinate D-ribonucleoside + ATP (R03347, EC 2.7.1.173). Catalysed by nicotinamide/nicotinate riboside kinase: FPOAC1_006879.
- Nicotinate D-ribonucleoside => Nicotinate. Nicotinate D-ribonucleoside + H2O <=> Nicotinate + D-Ribose (R10046, EC 3.2.2.3). Catalysed by uridine nucleosidase: FPOAC1_001120.
- Deamino-NAD+ => Nicotinate D-ribonucleotide. Deamino-NAD+ + H2O <=> AMP + Nicotinate D-ribonucleotide (R03004, EC 3.6.1.22). Catalysed by NAD+ diphosphatase: FPOAC1_008004.
- NAD+ => Nicotinamide D-ribonucleotide. NAD+ + H2O <=> AMP + Nicotinamide D-ribonucleotide (R00103, EC 3.6.1.22). Catalysed by NAD+ diphosphatase: FPOAC1_008004.
- Nicotinamide D-ribonucleotide <=> NAD+. ATP + Nicotinamide D-ribonucleotide <=> Diphosphate + NAD+ (R00137, EC 2.7.7.1, 2.7.7.18). Catalysed by nicotinamide mononucleotide adenylyltransferase: FPOAC1_012188; nicotinamide-nucleotide adenylyltransferase: FPOAC1_001732.
- NAD+ => NADP+. ATP + NAD+ <=> ADP + NADP+ (R00104, EC 2.7.1.23). Catalysed by NAD+ kinase: FPOAC1_001175, FPOAC1_010924.
- NAD+ => Nicotinamide. NAD+ + Histone N6-acetyl-L-lysine + H2O <=> Nicotinamide + Histone-L-lysine + O-Acetyl-ADP-ribose + H+ (R10633, EC 2.3.1.286). Catalysed by NAD-dependent protein deacetylase SIR2: FPOAC1_000480, FPOAC1_012147, FPOAC1_012478; NAD-dependent protein deacetylase/lipoamidase sirtuin 4: FPOAC1_008157; NAD-dependent protein deacetylase sirtuin 5: FPOAC1_012388.
- NAD+ => Nicotinamide. NAD+ + Protein N6-acetyl-L-lysine + H2O <=> Nicotinamide + Protein lysine + O-Acetyl-ADP-ribose + H+ (R10634, EC 2.3.1.286). Catalysed by NAD-dependent protein deacetylase SIR2: FPOAC1_000480, FPOAC1_012147, FPOAC1_012478; NAD-dependent protein deacetylase/lipoamidase sirtuin 4: FPOAC1_008157; NAD-dependent protein deacetylase sirtuin 5: FPOAC1_012388.
- NAD+ <=> NADP+. NADPH + NAD+ + H+ <=> NADP+ + NADH + H+ (R13176, EC 7.1.1.1). Catalysed by proton-translocating NAD(P)+ transhydrogenase: FPOAC1_012778.
- Nicotinamide D-ribonucleotide => Nicotinamide-beta-riboside. Nicotinamide D-ribonucleotide + H2O <=> Nicotinamide-beta-riboside + Orthophosphate (R02323, EC 3.1.3.5, 3.1.3.-). Catalysed by 5'/3'-nucleotidase: FPOAC1_011406; IMP and pyridine-specific 5'-nucleotidase: ISN1; pyrimidine and pyridine-specific 5'-nucleotidase: FPOAC1_000215, FPOAC1_009163.
- Nicotinamide-beta-riboside => Nicotinamide. Nicotinamide-beta-riboside + H2O <=> Nicotinamide + D-Ribose (R01273, EC 3.2.2.3). Catalysed by uridine nucleosidase: FPOAC1_001120.
- Nicotinamide-beta-riboside => Nicotinamide D-ribonucleotide. ATP + Nicotinamide-beta-riboside <=> ADP + Nicotinamide D-ribonucleotide (R02324, EC 2.7.1.22). Catalysed by nicotinamide/nicotinate riboside kinase: FPOAC1_006879.
